L-methionine biosynthesis via de novo pathway in Janthinobacterium agaricidamnosum

Class: Amino-acid biosynthesis. Proteins placed by automatic annotation (unreviewed entries).

Sub-pathway: L-homoserine from L-aspartate
Step 1 of 3: aspartate kinase (EC 2.7.2.4). Genes: D9M09_08560 (A0A3G2E8L6)
  L-aspartate + ATP = 4-phospho-L-aspartate + ADP [RHEA:23776]
Step 2 of 3: aspartate-semialdehyde dehydrogenase (EC 1.2.1.11). Genes: asd (D9M09_19490, A0A3G2EE15)
  L-aspartate 4-semialdehyde + phosphate + NADP(+) = 4-phospho-L-aspartate + NADPH + H(+) [RHEA:24284]

Sub-pathway: L-methionine from L-homocysteine (MetE route)
Step 1 of 1: 5-methyltetrahydropteroyltriglutamate--homocysteine S-methyltransferase (EC 2.1.1.14). Genes: metE (D9M09_15985, A0A3G2ECH8), metE (D9M09_27530, A0A3G2EGZ3)
  5-methyltetrahydropteroyltri-L-glutamate + L-homocysteine = tetrahydropteroyltri-L-glutamate + L-methionine [RHEA:21196]

Sub-pathway: L-methionine from L-homocysteine (MetH route)
Step 1 of 1: methionine synthase (EC 2.1.1.13). Genes: D9M09_01690 (A0A3G2EGN7)
  (6S)-5-methyl-5,6,7,8-tetrahydrofolate + L-homocysteine = (6S)-5,6,7,8-tetrahydrofolate + L-methionine [RHEA:11172]

Sub-pathway: O-succinyl-L-homoserine from L-homoserine
Step 1 of 1: homoserine O-succinyltransferase (EC 2.3.1.46). Genes: metXS (D9M09_01480, A0A3G2E2V5)
  L-homoserine + succinyl-CoA = O-succinyl-L-homoserine + CoA [RHEA:22008]

Not placed at a step:
Other members. Genes: D9M09_19270 (A0A3G2EBP2)
